Photosynthesis > calvin cycle > ribulose-1,5-bisphosphat carboxylase/oxygenase (RuBisCo) activity > RuBisCo regulation > carboxy-D-arabinitol-1-phosphatase (CA1PP)
Citrus clementina, MapMan bin assignment (PLAZA 5.0)

Identifier: 1.2.1.3.4
Parent bin: Photosynthesis > calvin cycle > ribulose-1,5-bisphosphat carboxylase/oxygenase (RuBisCo) activity > RuBisCo regulation

Genes assigned to this bin (1):
- LOC18035558 (probable 2-carboxy-D-arabinitol-1-phosphatase)
